# DNA replication - Flavobacterium collinsii
KEGG pathway fcs03030
Organism: Flavobacterium collinsii (Prokaryotes > Bacteria > Bacteroidota > Flavobacterium)
Projected from a reference pathway through KEGG orthologs, so not all of it need apply to this organism.
Class: Genetic Information Processing > Replication and repair

A complex network of interacting proteins and enzymes is required for DNA replication. Generally, DNA replication follows a multistep enzymatic pathway. At the DNA replication fork, a DNA helicase (DnaB or MCM complex) precedes the DNA synthetic machinery and unwinds the duplex parental DNA in cooperation with the SSB or RPA. On the leading strand, replication occurs continuously in a 5 to 3 direction, whereas on the lagging strand, DNA replication occurs discontinuously by synthesis and joining of short Okazaki fragments. In prokaryotes, the leading strand replication apparatus consists of a DNA polymerase (pol III core), a sliding clamp (beta), and a clamp loader (gamma delta complex). The DNA primase (DnaG) is needed to form RNA primers. Normally, during replication of the lagging-strand DNA template, an RNA primer is removed either by an RNase H or by the 5 to 3 exonuclease activity of DNA pol I, and the DNA ligase joins the Okazaki fragments. In eukaryotes, three DNA polymerases (alpha, delta, and epsilon) have been identified. DNA primase forms a permanent complex with DNA polymerase alpha. PCNA and RFC function as a clamp and a clamp loader. FEN 1 and RNase H1 remove the RNA from the Okazaki fragments and DNA ligase I joins the DNA.

Genes
  dinG (TRV642_2084): 3'-5' exonuclease DinG [K02342; EC 2.7.7.7]
  dinG (TRV642_2135): 3'-5' exonuclease DinG [K02342; EC 2.7.7.7]
  TRV642_2945: DNA polymerase III epsilon subunit [K02342; EC 2.7.7.7]
  dinG (TRV642_3256): 3'-5' exonuclease DinG [K02342; EC 2.7.7.7]
  dinG (TRV642_4731): 3'-5' exonuclease DinG [K02342; EC 2.7.7.7]
  TRV642_1296: DNA polymerase III alpha subunit [K02337; EC 2.7.7.7]
  dnaX (TRV642_4168): DNA polymerase III subunit gamma/tau [K02343; EC 2.7.7.7]
  TRV642_0976: DNA polymerase III delta prime subunit [K02341; EC 2.7.7.7]
  TRV642_3322: DNA polymerase III delta subunit [K02340; EC 2.7.7.7]
  TRV642_3548: Beta sliding clamp [K02338; EC 2.7.7.7]
  dnaC (TRV642_0049): Replicative DNA helicase [K02314; EC 5.6.2.3]
  dnaG (TRV642_1846): DNA primase [K02316; EC 2.7.7.101]
  TRV642_0879: Single-stranded DNA-binding protein [K03111]
  TRV642_1565: Single-stranded DNA-binding protein [K03111]
  TRV642_3851: Single-strand DNA-binding protein [K03111]
  rnhA (TRV642_1138): Ribonuclease H [K03469; EC 3.1.26.4]
  rnhB (TRV642_2079): Ribonuclease HII [K03470; EC 3.1.26.4]
  polA (TRV642_1654): DNA polymerase I [K02335; EC 2.7.7.7]
  ligA (TRV642_2918): DNA ligase [K01972; EC 6.5.1.2]
